Pathway: C5-Branched dibasic acid metabolism - Candidatus Methylacidiphilum fumarolicum
KEGG pathway mfh00660
Organism: Candidatus Methylacidiphilum fumarolicum (Prokaryotes > Bacteria > Verrucomicrobiota > Methylacidiphilum)
Projected from a reference pathway through KEGG orthologs, so not all of it need apply to this organism.
Class: Metabolism > Carbohydrate metabolism

Isoleucine biosynthesis, pyruvate => 2-oxobutanoate (module M00535, partly present)
1) Pyruvate => (R)-2-Methylmalate. Reaction R07399. No gene is listed for this step.
2) (R)-2-Methylmalate <=> 2-Methylmaleate. (R)-2-Methylmalate <=> 2-Methylmaleate + H2O (R03896, EC 4.2.1.35). Catalysed by 3-isopropylmalate/(R)-2-methylmalate dehydratase large subunit: leuC (MFUM_1854); 3-isopropylmalate/(R)-2-methylmalate dehydratase small subunit: leuD (MFUM_1929).
3) 2-Methylmaleate <=> D-erythro-3-Methylmalate. 2-Methylmaleate + H2O <=> D-erythro-3-Methylmalate (R03898, EC 4.2.1.35). Catalysed by 3-isopropylmalate/(R)-2-methylmalate dehydratase large subunit: leuC; 3-isopropylmalate/(R)-2-methylmalate dehydratase small subunit: leuD.
4) D-erythro-3-Methylmalate <=> 2-Oxobutanoate. 2-Oxobutanoate + CO2 + NADH + H+ <=> D-erythro-3-Methylmalate + NAD+ (R00994, EC 1.1.1.85). Catalysed by 3-isopropylmalate dehydrogenase: leuB (MFUM_1930).

Further reactions
* Pyruvate => (S)-2-Acetolactate. (S)-2-Acetolactate + CO2 <=> 2 Pyruvate (R00226, EC 2.2.1.6). Catalysed by acetolactate synthase I/II/III large subunit: ilvB (MFUM_0128); acetolactate synthase I/III small subunit: ilvH (MFUM_2039).
* Itaconate <=> Itaconyl-CoA. ATP + Itaconate + CoA <=> ADP + Orthophosphate + Itaconyl-CoA (R02404, EC 6.2.1.5). Catalysed by succinyl-CoA synthetase alpha subunit: sucD (MFUM_1246); succinyl-CoA synthetase beta subunit: sucC (MFUM_1245).
